AMP biosynthesis via salvage pathway in Xylaria grammica

Class: Purine metabolism. Proteins placed by automatic annotation (unreviewed entries).

Sub-pathway: AMP from adenine
Step 1 of 1: adenine phosphoribosyltransferase (EC 2.4.2.7). Genes: EKO27_g12076 (A0A439CLI8)
  AMP + diphosphate = 5-phospho-alpha-D-ribose 1-diphosphate + adenine [RHEA:16609]

Sub-pathway: AMP from adenosine
Step 1 of 1: adenosine kinase (EC 2.7.1.20). Genes: EKO27_g9093 (A0A439CVC9)
  adenosine + ATP = AMP + ADP + H(+) [RHEA:20824]
